Organism: Chlamydomonas reinhardtii
Source: MapMan bin assignment (MapMan 3, JGI v5.5)

Isoflavone reductase (1):
CHLRE_11g477200v5

MapMan bin: secondary metabolism > flavonoids > isoflavonols
Identifier: 16.8.5
Parent bin: secondary metabolism > flavonoids
Child terms with annotated genes: secondary metabolism > flavonoids > isoflavonols > isoflavone reductase (1)
